Nucleotide interconversion in Trabulsiella guamensis ATCC 49490
Subsystem of AGORA2 Trabulsiella guamensis ATCC 49490, a genome-scale metabolic model of Trabulsiella guamensis ATCC 49490, version 2.01. It holds 75 reactions and 52 genes.

reaction | equation | compartment | EC | gene rule | PMID
23PDE2: 2,3-Cyclic UMP 3-nucleotidohydrolase | 2,3-cyclic UMP(1-) + Water → 3-UMP(2-) + proton | cytosol | 3.1.4.16 | g.244739.CDS.2538 | -
23PDE4: 2,3-Cyclic CMP 3-nucleotidohydrolase | 2,3-Cyclic CMP + Water → 3-cmp + proton | cytosol | 3.1.4.16 | g.244739.CDS.2538 | -
23PDE7: 2,3-Cyclic AMP 3-nucleotidohydrolase | 2,3-Cyclic AMP + Water → 3-AMP(2-) + proton | cytosol | 3.1.4.16 | g.244739.CDS.2538 | -
23PDE9: 2,3-Cyclic GMP 3-nucleotidohydrolase | 2,3-Cyclic GMP + Water → 3-GMP + proton | cytosol | 3.1.4.16 | g.244739.CDS.2538 | -
ADAD: deoxycytidine kinase | ATP + Deoxycytidine ⇌ ADP + dCMP + proton | cytosol | 2.7.1.74 | - | -
CYTK2: Cytidylate Kinase (dCMP) | ATP + dCMP ⇌ ADP + dCDP | cytosol | 2.7.4.13, 2.7.4.14, 2.7.4.25 | g.244739.CDS.1161 | -
NDPK7: Nucleoside-Diphosphate Kinase (ATP:dCDP) | ATP + dCDP ⇌ ADP + dCTP | cytosol | 2.7.4.6 | g.244739.CDS.2832 | -
DCTPD: dCTP deaminase | dCTP + Water + proton → dUTP + Ammonium | cytosol | 3.5.4.13 | g.244739.CDS.4185 | -
NDPK6: Nucleoside-Diphosphate Kinase (ATP:dUDP) | ATP + dUDP ⇌ ADP + dUTP | cytosol | 2.7.4.6 | g.244739.CDS.2832 | -
ADK1: Adenylate Kinase | AMP + ATP ⇌ 2 ADP | cytosol | 2.7.4.3 | g.244739.CDS.1913 | -
ADNCYC: Adenylate Cyclase | ATP → 3,5-cyclic AMP(1-) + Diphosphate | cytosol | 4.6.1.1 | (g.244739.CDS.3033 or g.244739.CDS.4012) or (g.244739.CDS.3033 or g.244739.CDS.4012) | -
PDE1: 3, 5-Cyclic-Nucleotide Phosphodiesterase | 3,5-cyclic AMP(1-) + Water → AMP + proton | cytosol | 3.1.4.17, 3.1.4.53 | g.244739.CDS.4036 or g.244739.CDS.3937 | -
ADPRDP: ADPribose Diphosphatase | ADPribose + Water → AMP + 2 proton + alpha-D-Ribose 5-phosphate | cytosol | 3.6.1.13 | g.244739.CDS.4166 | -
AMPN: AMP nucleosidase | AMP + Water → Adenine + alpha-D-Ribose 5-phosphate | cytosol | 3.2.2.4 | g.244739.CDS.636 | -
PUNP1: Purine-Nucleoside Phosphorylase (Adenosine) | Adenosine + hydrogenphosphate ⇌ Adenine + alpha-D-Ribose 1-phosphate | cytosol | 2.4.2.1 | (g.244739.CDS.990 or g.244739.CDS.2200) or g.244739.CDS.4011 | -
PUNP7: Purine-Nucleoside Phosphorylase (Xanthosine) | hydrogenphosphate + xanthosine ⇌ alpha-D-Ribose 1-phosphate + Xanthine | cytosol | 2.4.2.-, 2.4.2.1 | (g.244739.CDS.2200 or g.244739.CDS.990) or g.244739.CDS.4011 | -
AP4AH: Ap4A hydrolase | P(1),P(4)-bis(5-adenosyl) tetraphosphate(4-) + Water → 2 ADP + 2 proton | cytosol | 3.6.1.41 | g.244739.CDS.1879 | -
BPNT: 3, 5-Bisphosphate Nucleotidase | Water + adenosine 3,5-bismonophosphate(4-) → AMP + hydrogenphosphate | cytosol | 3.1.3.7, 3.1.3.97 | g.244739.CDS.2858 | -
CYTDK1: ATPcytidine 5-Phosphotransferase | ATP + Cytidine → ADP + CMP + proton | cytosol | 2.7.1.213, 2.7.1.48 | g.244739.CDS.4235 | -
CYTDK2: cytidine kinase (GTP) | Cytidine + GTP → CMP + GDP + proton | cytosol | 2.7.1.213, 2.7.1.48 | g.244739.CDS.4235 | -
CYTK1: Cytidylate Kinase (CMP) | ATP + CMP ⇌ ADP + CDP | cytosol | 2.7.4.14, 2.7.4.25 | g.244739.CDS.1161 | -
NDPK3: Nucleoside-Diphosphate Kinase (ATP:CDP) | ATP + CDP ⇌ ADP + CTP | cytosol | 2.7.4.6 | g.244739.CDS.2832 | -
DCTPD2: dCTP deaminase | CTP + Water + proton → Ammonium + UTP | cytosol | 3.5.4.13 | g.244739.CDS.4185 | -
CTPS1: CTP Synthase (NH3) | ATP + Ammonium + UTP → ADP + CTP + 2 proton + hydrogenphosphate | cytosol | 6.3.4.2 | (g.244739.CDS.16 or g.244739.CDS.2203) or g.244739.CDS.4183 | -
RNTR3: ribonucleoside-triphosphate reductase (CTP) | CTP + Reduced thioredoxin → dCTP + Water + Oxidized thioredoxin | cytosol | 1.17.4.2 | g.244739.CDS.1811 | -
CYTDK4: UTPcytidine 5-phosphotransferase | Cytidine + UTP → CMP + proton + UDP | cytosol | 2.7.1.48 | g.244739.CDS.4235 | -
NDPK2: Nucleoside-Diphosphate Kinase (ATP:UDP) | ATP + UDP ⇌ ADP + UTP | cytosol | 2.7.4.6 | g.244739.CDS.2832 | -
RNTR4: ribonucleoside-triphosphate reductase (UTP) | Reduced thioredoxin + UTP → dUTP + Water + Oxidized thioredoxin | cytosol | 1.17.4.2 | g.244739.CDS.1811 | -
RNDR3: Ribonucleoside-Diphosphate Reductase (CDP) | CDP + Reduced thioredoxin → dCDP + Water + Oxidized thioredoxin | cytosol | 1.17.4.1 | g.244739.CDS.2476 or (g.244739.CDS.2660 and g.244739.CDS.2304 and g.244739.CDS.2488) or g.244739.CDS.2652 | -
DGK1: Deoxyguanylate Kinase (dGMP:ATP) | ATP + dGMP ⇌ ADP + dGDP | cytosol | 2.7.4.12, 2.7.4.13, 2.7.4.8 | (g.244739.CDS.3798 or g.244739.CDS.2143) or (g.244739.CDS.3798 or g.244739.CDS.2143) | -
NDPK5: Nucleoside-Diphosphate Kinase (ATP:dGDP) | ATP + dGDP ⇌ ADP + dGTP | cytosol | 2.7.4.6 | g.244739.CDS.2832 | -
NTPTP1: Nucleoside triphosphate tripolyhydrolase | dGTP + Water → Deoxyguanosine + triphosphate(5-) | cytosol | 3.1.5.1 | g.244739.CDS.938 | -
ADK2: adenylate kinase (Inorganic triphosphate) | AMP + triphosphate(5-) ⇌ ADP + Diphosphate | cytosol | 2.7.4.3 | g.244739.CDS.1913 | -
DURIK1: Deoxyuridine Kinase (ATP:Deoxyuridine) | ATP + Deoxyuridine → ADP + dUMP + proton | cytosol | 2.7.1.145, 2.7.1.21 | g.244739.CDS.76 | -
TMDS: Thymidylate Synthase | dUMP + 5,10-Methylenetetrahydrofolate → 7,8-Dihydrofolate + dTMP | cytosol | 2.1.1.45 | g.244739.CDS.2905 | -
DTMPK: DTMP Kinase | ATP + dTMP → ADP + dTDP | cytosol | 2.7.4.12, 2.7.4.13, 2.7.4.9 | g.244739.CDS.244 | -
NDPK4: Nucleoside-Diphosphate Kinase (ATP:dTDP) | ATP + dTDP ⇌ ADP + dTTP | cytosol | 2.7.4.6 | g.244739.CDS.2832 | -
URIDK3: ATP:dUMP Phosphotransferase | ATP + dUMP ⇌ ADP + dUDP | cytosol | 3.2.1.18 | g.244739.CDS.3798 or g.244739.CDS.2143 | -
DURIPP: Deoxyuridine Phosphorylase | Deoxyuridine + hydrogenphosphate ⇌ 2-Deoxy-D-ribose 1-phosphate + uracil | cytosol | 2.4.2.1, 2.4.2.2, 2.4.2.3, 2.4.2.4 | g.244739.CDS.2200 or g.244739.CDS.990 | -
GTPDPDP: guanosine-5-triphosphate,3-diphosphate diphosphatase | Guanosine 3-diphosphate 5-triphosphate + Water → proton + hydrogenphosphate + Guanosine 3,5-bis(diphosphate) | cytosol | 3.6.1.40 | g.244739.CDS.3107 | -
PPGPPDP: guanosine-3,5-bis(diphosphate) 3-diphosphatase | Water + Guanosine 3,5-bis(diphosphate) → GDP + Diphosphate | cytosol | 3.1.7.2 | g.244739.CDS.3533 | -
INSH: Inosine hydrolase | Water + Inosine → Hypoxanthine + D-ribose | cytosol | 3.2.2.8 | g.244739.CDS.2994 | -
HXAND: hypoxanthine dehydrogenase | Water + Hypoxanthine + Nicotinamide adenine dinucleotide → proton + Nicotinamide adenine dinucleotide - reduced + Xanthine | cytosol | 1.17.1.4 | (g.244739.CDS.4230 or g.244739.CDS.3301) or g.244739.CDS.4588 or (g.244739.CDS.3392 or g.244739.CDS.3996) | -
NDPK1: Nucleoside-Diphosphate Kinase (ATP:GDP) | ATP + GDP ⇌ ADP + GTP | cytosol | 2.7.4.6 | g.244739.CDS.2832 | -
NTD6: 5-Nucleotidase (dAMP) | dAMP(2-) + Water → 2-deoxyadenosine + hydrogenphosphate | cytosol | 3.1.3.5, 3.1.3.89 | g.244739.CDS.1731 | -
DADA: Deoxyadenosine Deaminase | 2-deoxyadenosine + Water + proton → Deoxyinosine + Ammonium | cytosol | 3.5.4.4 | g.244739.CDS.899 | -
NTD7: 5-Nucleotidase (AMP) | AMP + Water → Adenosine + hydrogenphosphate | cytosol | 3.1.3.5 | g.244739.CDS.1731 | -
ADNK1: Adenosine Kinase | Adenosine + ATP → ADP + AMP + proton | cytosol | 2.7.1.20, 2.7.1.74 | g.244739.CDS.1561 | -
NTD8: 5-Nucleotidase (dGMP) | dGMP + Water → Deoxyguanosine + hydrogenphosphate | cytosol | 3.1.3.5, 3.1.3.89 | g.244739.CDS.1731 | -
PDE4: 3, 5-Cyclic-Nucleotide Phosphodiesterase | 3,5-cyclic GMP(1-) + Water → GMP + proton | cytosol | 3.1.4.17, 3.1.4.35 | g.244739.CDS.3937 or g.244739.CDS.4036 | -
GK1: Guanylate Kinase (GMP:ATP) | ATP + GMP ⇌ ADP + GDP | cytosol | 2.7.4.8 | (g.244739.CDS.3798 or g.244739.CDS.2143) or (g.244739.CDS.2143 or g.244739.CDS.3798) | -
GK2: guanylate kinase (GMPdATP) | dATP + GMP ⇌ dADP + GDP | cytosol | 2.7.4.8 | g.244739.CDS.2143 or g.244739.CDS.3798 | -
NDPK8: Nucleoside-Diphosphate Kinase (ATP:dADP) | ATP + dADP ⇌ ADP + dATP | cytosol | 2.7.4.6 | g.244739.CDS.2832 | -
r0345: ATP:AMP Phosphotransferase Ec:2.7.4.11 | ATP + dAMP(2-) ⇌ ADP + dADP | cytosol | 2.7.4.11 | g.244739.CDS.1913 | -
GMPR: GMP Reductase | GMP + 2 proton + Nicotinamide adenine dinucleotide phosphate - reduced → IMP + Nicotinamide adenine dinucleotide phosphate + Ammonium | cytosol | 1.7.1.7 | g.244739.CDS.1041 | -
ADSS: Adenylosuccinate Synthase | L-aspartate + GTP + IMP → N6-(1,2-Dicarboxyethyl)-AMP + GDP + 2 proton + hydrogenphosphate | cytosol | 6.3.4.4 | g.244739.CDS.2398 | -
IMPD: IMP Dehydrogenase | Water + IMP + Nicotinamide adenine dinucleotide → proton + Nicotinamide adenine dinucleotide - reduced + Xanthosine 5-phosphate | cytosol | 1.1.1.205 | g.244739.CDS.2271 | -
GMPS2: GMP Synthase | ATP + L-glutamine + Water + Xanthosine 5-phosphate → AMP + L-glutamate + GMP + 2 proton + Diphosphate | cytosol | 6.3.5.2 | g.244739.CDS.2884 | -
NTD9: 5-Nucleotidase (GMP) | GMP + Water → Guanosine + hydrogenphosphate | cytosol | 3.1.3.5 | g.244739.CDS.1731 | -
GNNUC: Guanosine ribohydrolase | Guanosine + Water → Guanine + D-ribose | cytosol | 3.2.2.1 | g.244739.CDS.2994 | -
GSNK: guanosine kinase | ATP + Guanosine → ADP + GMP + proton | cytosol | 2.7.1.73 | g.244739.CDS.1661 | -
r1384: Guanosine Aminohydrolase | Guanosine + Water + proton ⇌ Ammonium + xanthosine | cytosol | 3.5.4.15 | g.244739.CDS.4321 | -
XTSNH: Xanthosine hydrolase | Water + xanthosine → D-ribose + Xanthine | cytosol | 3.2.2.8 | g.244739.CDS.2994 | -
NTD10: 5-Nucleotidase (XMP) | Water + Xanthosine 5-phosphate → hydrogenphosphate + xanthosine | cytosol | 3.1.3.5 | g.244739.CDS.1731 | -
RNDR1: Ribonucleoside-Diphosphate Reductase (ADP) | ADP + Reduced thioredoxin → dADP + Water + Oxidized thioredoxin | cytosol | 1.17.4.1 | g.244739.CDS.2476 or (g.244739.CDS.2660 and g.244739.CDS.2488 and g.244739.CDS.2304) or g.244739.CDS.2652 | -
RNDR2: Ribonucleoside-Diphosphate Reductase (GDP) | GDP + Reduced thioredoxin → dGDP + Water + Oxidized thioredoxin | cytosol | 1.17.4.1 | g.244739.CDS.2476 or (g.244739.CDS.2660 and g.244739.CDS.2304 and g.244739.CDS.2488) or g.244739.CDS.2652 | -
RNDR4: Ribonucleoside-Diphosphate Reductase (UDP) | Reduced thioredoxin + UDP → dUDP + Water + Oxidized thioredoxin | cytosol | 1.17.4.1 | g.244739.CDS.2476 or (g.244739.CDS.2660 and g.244739.CDS.2488 and g.244739.CDS.2304) or g.244739.CDS.2652 | -
RNTR1: ribonucleoside-triphosphate reductase (ATP) | ATP + Reduced thioredoxin → dATP + Water + Oxidized thioredoxin | cytosol | 1.17.4.2 | g.244739.CDS.1811 | -
RNTR2: ribonucleoside-triphosphate reductase (GTP) | GTP + Reduced thioredoxin → dGTP + Water + Oxidized thioredoxin | cytosol | 1.17.4.2 | g.244739.CDS.1811 | -
SADT: Sulfate Adenylyltransferase | ATP + proton + sulfate → 5-adenylyl sulfate(2-) + Diphosphate | cytosol | 2.7.7.4 | g.244739.CDS.2672 or g.244739.CDS.2177 | -
ADSK: Adenylyl-Sulfate Kinase | 5-adenylyl sulfate(2-) + ATP → ADP + proton + Phosphoadenosine phosphosulfate | cytosol | 2.7.1.25 | g.244739.CDS.2030 | -
TMDK1: Thymidine Kinase (ATP:Thymidine) | ATP + Thymidine → ADP + dTMP + proton | cytosol | 2.7.1.145, 2.7.1.21 | g.244739.CDS.76 | -
UMPK: UMP Kinase | ATP + UMP ⇌ ADP + UDP | cytosol | 2.7.4.14, 2.7.4.22, 2.7.4.4 | g.244739.CDS.1913 or (g.244739.CDS.2143 or g.244739.CDS.3798) | -
CYTDK3: ITPcytidine 5-phosphotransferase | Cytidine + ITP(3-) → CMP + proton + IDP(3-) | cytosol | 2.7.4.14 | g.244739.CDS.1161 | -
NDPK9: Nucleoside-Diphosphate Kinase (ATP:IDP) | ATP + IDP(3-) ⇌ ADP + ITP(3-) | cytosol | 2.7.4.6 | g.244739.CDS.2832 | -